LPS lipid A biosynthesis in Tepidimonas aquatica

Class: Bacterial outer membrane biogenesis. Proteins placed by automatic annotation (unreviewed entries).

Member: glucosamine-1-phosphate N-acetyltransferase (EC 2.3.1.157); UDP-N-acetylglucosamine diphosphorylase (EC 2.7.7.23). Genes: glmU (Taqua_00521, A0A554WTR6)
  alpha-D-glucosamine 1-phosphate + acetyl-CoA = N-acetyl-alpha-D-glucosamine 1-phosphate + CoA + H(+) [RHEA:13725]
  N-acetyl-alpha-D-glucosamine 1-phosphate + UTP + H(+) = UDP-N-acetyl-alpha-D-glucosamine + diphosphate [RHEA:13509]
Member: lipid-A-disaccharide synthase (EC 2.4.1.182). Genes: lpxB (Taqua_00612, A0A554WSL0)
  a lipid X + a UDP-2-N,3-O-bis[(3R)-3-hydroxyacyl]-alpha-D-glucosamine = a lipid A disaccharide + UDP + H(+) [RHEA:67828]
